# Propanoate metabolism - Brevundimonas pondensis
KEGG pathway bpon00640
Organism: Brevundimonas pondensis (Prokaryotes > Bacteria > Alphaproteobacteria > Brevundimonas)
Projected from a reference pathway through KEGG orthologs, so not all of it need apply to this organism.
Class: Metabolism > Carbohydrate metabolism

Propanoyl-CoA metabolism, propanoyl-CoA => succinyl-CoA (module M00741, complete in this genome)
1. Propanoyl-CoA => (S)-Methylmalonyl-CoA. ATP + Propanoyl-CoA + HCO3- <=> ADP + Orthophosphate + (S)-Methylmalonyl-CoA (R01859, EC 6.4.1.3). Catalysed by propionyl-CoA carboxylase alpha subunit: IFE19_11155; propionyl-CoA carboxylase beta subunit: IFE19_11160.
2. (S)-Methylmalonyl-CoA <=> (R)-Methylmalonyl-CoA. (R)-Methylmalonyl-CoA <=> (S)-Methylmalonyl-CoA (R02765, EC 5.1.99.1). Catalysed by methylmalonyl-CoA/ethylmalonyl-CoA epimerase: mce (IFE19_11140).
3. (R)-Methylmalonyl-CoA <=> Succinyl-CoA (R00833, EC 5.4.99.2). Catalysed by methylmalonyl-CoA mutase: scpA (IFE19_11145), IFE19_11150.

Further reactions
* Propenoyl-CoA <=> 3-Hydroxypropionyl-CoA. 3-Hydroxypropionyl-CoA <=> Propenoyl-CoA + H2O (R03045, EC 4.2.1.17). Catalysed by 3-hydroxyacyl-CoA dehydrogenase / enoyl-CoA hydratase / 3-hydroxybutyryl-CoA epimerase: IFE19_00375.
* 3-Oxopropanoate => Acetyl-CoA. 3-Oxopropanoate + CoA + NAD+ <=> Acetyl-CoA + CO2 + NADH + H+ (R00705, EC 1.2.1.18, 1.2.1.27). Catalysed by malonate-semialdehyde dehydrogenase (acetylating) / methylmalonate-semialdehyde dehydrogenase: IFE19_11185.
* 3-Oxopropanoate => Acetyl-CoA. 3-Oxopropanoate + CoA + NADP+ <=> Acetyl-CoA + CO2 + NADPH + H+ (R00706, EC 1.2.1.18). Catalysed by malonate-semialdehyde dehydrogenase (acetylating) / methylmalonate-semialdehyde dehydrogenase: IFE19_11185.
* (Z)-But-2-ene-1,2,3-tricarboxylate <=> (2S,3R)-3-Hydroxybutane-1,2,3-tricarboxylate. (2S,3R)-3-Hydroxybutane-1,2,3-tricarboxylate <=> (Z)-But-2-ene-1,2,3-tricarboxylate + H2O (R04425, EC 4.2.1.99). Catalysed by aconitate hydratase 2 / 2-methylisocitrate dehydratase: acnB (IFE19_16740); aconitate hydratase A / 2-methylisocitrate dehydratase: acnA (IFE19_16750).
* (2S,3R)-3-Hydroxybutane-1,2,3-tricarboxylate <=> Succinate. (2S,3R)-3-Hydroxybutane-1,2,3-tricarboxylate <=> Pyruvate + Succinate (R00409, EC 4.1.3.30). Catalysed by isocitrate/methylisocitrate lyase: aceA (IFE19_12420).
* Thiamin diphosphate + 2-Oxobutanoate => 2-(alpha-Hydroxypropyl)thiamine diphosphate. 2-Oxobutanoate + Thiamin diphosphate <=> 2-(alpha-Hydroxypropyl)thiamine diphosphate + CO2 (R10996, EC 1.2.4.4). Catalysed by 2-oxoisovalerate dehydrogenase E1 component subunit alpha: IFE19_00800; 2-oxoisovalerate dehydrogenase E1 component subunit beta: IFE19_00795.
* 2-(alpha-Hydroxypropyl)thiamine diphosphate + Enzyme N6-(lipoyl)lysine <=> Enzyme N6-(S-propyldihydrolipoyl)lysine + Thiamin diphosphate (R10997, EC 1.2.4.4). Catalysed by 2-oxoisovalerate dehydrogenase E1 component subunit alpha: IFE19_00800; 2-oxoisovalerate dehydrogenase E1 component subunit beta: IFE19_00795.
* Enzyme N6-(S-propyldihydrolipoyl)lysine => Enzyme N6-(dihydrolipoyl)lysine + Propanoyl-CoA. Propanoyl-CoA + Enzyme N6-(dihydrolipoyl)lysine <=> CoA + Enzyme N6-(S-propyldihydrolipoyl)lysine (R10998, EC 2.3.1.168). Catalysed by 2-oxoisovalerate dehydrogenase E2 component (dihydrolipoyl transacylase): IFE19_00790.
* Enzyme N6-(dihydrolipoyl)lysine => Enzyme N6-(lipoyl)lysine. Enzyme N6-(dihydrolipoyl)lysine + NAD+ <=> Enzyme N6-(lipoyl)lysine + NADH + H+ (R07618, EC 1.8.1.4). Catalysed by dihydrolipoyl dehydrogenase: lpdA (IFE19_00555), lpdA (IFE19_00780), lpdA (IFE19_08275).
* Propanoate <=> Propanoyl phosphate. ATP + Propanoate <=> ADP + Propanoyl phosphate (R01353, EC 2.7.2.1). Catalysed by acetate kinase: IFE19_05355.
* 3-Oxopropanoate <=> beta-Alanine. L-Alanine + 3-Oxopropanoate <=> Pyruvate + beta-Alanine (R00907, EC 2.6.1.18). Catalysed by beta-alanine--pyruvate transaminase: IFE19_04710.
* Acetyl-CoA => Malonyl-CoA. ATP + Acetyl-CoA + HCO3- <=> ADP + Orthophosphate + Malonyl-CoA (R00742, EC 6.4.1.2). Catalysed by acetyl-CoA carboxylase, biotin carboxylase subunit: accC (IFE19_07030); acetyl-CoA carboxylase carboxyl transferase subunit alpha: IFE19_07315; acetyl-CoA carboxylase carboxyl transferase subunit beta: IFE19_00095; acetyl-CoA carboxylase biotin carboxyl carrier protein: accB (IFE19_07035).
* (S)-Methylmalonate semialdehyde => Propanoyl-CoA. (S)-Methylmalonate semialdehyde + CoA + NAD+ <=> Propanoyl-CoA + CO2 + NADH + H+ (R00935, EC 1.2.1.27). Catalysed by malonate-semialdehyde dehydrogenase (acetylating) / methylmalonate-semialdehyde dehydrogenase: IFE19_11185.
* Succinate <=> Succinyl-CoA. ATP + Succinate + CoA <=> ADP + Orthophosphate + Succinyl-CoA (R00405, EC 6.2.1.5). Catalysed by succinyl-CoA synthetase alpha subunit: sucD (IFE19_17210); succinyl-CoA synthetase beta subunit: sucC (IFE19_17205).

Modules complete in this genome
* Propanoyl-CoA metabolism, propanoyl-CoA => succinyl-CoA (M00741)
